Sphingolipid metabolism in Trichinella zimbabwensis

Class: Lipid metabolism. Proteins placed by automatic annotation (unreviewed entries).

Member. Genes: ugcg-b (T11_6320, A0A0V1HJN3)
  UDP-alpha-D-xylose + an N-acylsphing-4-enine = a beta-D-xylosyl-(1<->1')-N-acylsphing-4-enine + UDP + H(+) [RHEA:70243]
  N-(9Z-octadecenoyl)-sphing-4-enine + UDP-alpha-D-xylose = beta-D-xylosyl-(1<->1')-N-(9Z-octadecenoyl)-sphing-4-enine + UDP + H(+) [RHEA:70247]
Other members. Genes: CERS6 (T11_603, A0A0V1I3D7)
